Organism: Folsomia candida. Proteins placed by automatic annotation (unreviewed entries).

Sub-pathway: AMP from adenine
Step 1 of 1: adenine phosphoribosyltransferase (EC 2.4.2.7). Genes: Fcan01_03538 (A0A226F3J2)
  AMP + diphosphate = 5-phospho-alpha-D-ribose 1-diphosphate + adenine [RHEA:16609]

Sub-pathway: AMP from adenosine
Step 1 of 1: adenosine kinase (EC 2.7.1.20). Genes: Fcan01_21480 (A0A226DDW8)
  adenosine + ATP = AMP + ADP + H(+) [RHEA:20824]

Pathway: AMP biosynthesis via salvage pathway (purine metabolism) in Folsomia candida.
